Clusters of the STRING functional association network
Organism: Manihot esculenta
Each line gives the genes, then the name.

A0A251J9Z5, A0A251JRZ2, A0A251K2Q0, A0A251KQW8, A0A2C9TZH6, A0A2C9TZL0, A0A2C9U096, A0A2C9U2C9, A0A2C9U3U6, A0A2C9U5B3, A0A2C9UC98, A0A2C9UCM6, A0A2C9UEV2, A0A2C9UFE4, A0A2C9UHS5, A0A2C9UIJ4, A0A2C9UQ24, A0A2C9UR44, A0A2C9USA7, A0A2C9UTM5, A0A2C9UW97, A0A2C9V6E0, A0A2C9V918, A0A2C9VE48, A0A2C9VGZ5, A0A2C9VI54, A0A2C9VPC7, A0A2C9VX10, A0A2C9VXD5, A0A2C9VYD7, A0A2C9W050, A0A2C9W0A3, A0A2C9W6R5, A0A2C9W9X9, A0A2C9WDE6, A0A2C9WE24, A0A2C9WKK0, A0A2C9WKW7 -> Mixed, incl. Protein BPS1, chloroplastic, and Protein of unknown function DUF1645, plant
A0A251J9Z5, A0A251JRZ2, A0A2C9TZL0, A0A2C9U2C9, A0A2C9U3U6, A0A2C9U5B3, A0A2C9UC98, A0A2C9UCM6, A0A2C9UEV2, A0A2C9UFE4, A0A2C9UHS5, A0A2C9UW97, A0A2C9V6E0, A0A2C9V918, A0A2C9VI54, A0A2C9VPC7, A0A2C9VYD7, A0A2C9W0A3, A0A2C9W6R5, A0A2C9W9X9, A0A2C9WDE6, A0A2C9WKK0, A0A2C9WKW7 -> Mixed, incl. Protein of unknown function DUF688, and PWWP domain containing protein PWWP2-like
A0A251J9Z5, A0A251JRZ2, A0A2C9U2C9, A0A2C9U5B3, A0A2C9UC98, A0A2C9UCM6, A0A2C9UEV2, A0A2C9UHS5, A0A2C9UW97, A0A2C9W9X9, A0A2C9WDE6, A0A2C9WKK0 -> Mixed, incl. Protein of unknown function DUF688, and Low-temperature-induced 78kDa/65kDa
A0A251JRZ2, A0A2C9UC98, A0A2C9UHS5, A0A2C9UW97, A0A2C9W9X9, A0A2C9WDE6, A0A2C9WKK0 -> Mixed, incl. Low-temperature-induced 78kDa/65kDa, and PWWP domain containing protein PWWP2-like
A0A251J9Z5, A0A2C9U2C9, A0A2C9U5B3, A0A2C9UCM6, A0A2C9UEV2 -> Mixed, incl. miRNA-mediated gene silencing, and Protein of unknown function DUF688
A0A2C9TZL0, A0A2C9U3U6, A0A2C9UFE4, A0A2C9V6E0, A0A2C9V918, A0A2C9VI54, A0A2C9VPC7, A0A2C9VYD7, A0A2C9W0A3, A0A2C9W6R5, A0A2C9WKW7 -> Mostly uncharacterized, incl. Regulation of nucleus size, and At1g76070-like
A0A2C9TZL0, A0A2C9V6E0, A0A2C9V918, A0A2C9VYD7, A0A2C9W6R5, A0A2C9WKW7 -> Mixed, incl. At1g76070-like, and VQ motif-containing protein 15/22
A0A251KQW8, A0A2C9TZH6, A0A2C9UIJ4, A0A2C9UQ24, A0A2C9USA7, A0A2C9UTM5, A0A2C9VE48, A0A2C9VGZ5, A0A2C9VX10, A0A2C9VXD5, A0A2C9W050, A0A2C9WE24 -> Mostly uncharacterized, incl. VQ motif-containing protein 5/9/14, and Positive regulation of dephosphorylation
A0A251KQW8, A0A2C9UTM5, A0A2C9VE48, A0A2C9VX10, A0A2C9VXD5, A0A2C9WE24 -> Mixed, incl. VQ motif-containing protein 5/9/14, and VQ motif-containing protein 15/22
MANES_S042500, A0A2C9UML3, A0A2C9UXV7, A0A2C9V1I8, A0A2C9VLM4, A0A2C9WIV7 -> Mixed, incl. Carpel morphogenesis, and Protein of unknown function DUF1685
MANES_S111600, A0A251KN77, A0A2C9U0F5, A0A2C9UKZ0, A0A2C9VN26, A0A2C9VP53 -> Mixed, incl. Chloroplast accumulation movement, and Protein of unknown function DUF863, plant
A0A251LVS0, A0A2C9UDM8, A0A2C9UE65, A0A2C9V857, A0A2C9W831, A0A2C9WC68 -> Mixed, incl. RING-H2 finger protein ATL1/ATL16-like, and Protein JASON
A0A251J2W7, A0A251M3Q3, A0A2C9U6J1, A0A2C9U9A0, A0A2C9UCX1, A0A2C9UGY5, A0A2C9UMT7, A0A2C9UP38, A0A2C9USD0, A0A2C9UTU3, A0A2C9UY36, A0A2C9V0K1, A0A2C9V2F8, A0A2C9V3V7, A0A2C9V412, A0A2C9VA43, A0A2C9VFZ7, A0A2C9VJL8, A0A2C9VPD3, A0A2C9VUR5, A0A2C9VVT6, A0A2C9VX73, A0A2C9VY05, A0A2C9W9C6, A0A2C9WAD9, A0A2C9WBQ9, A0A2C9WDF8, A0A2C9WF70, A0A2C9WIA4, A0A2C9WIR0, A0A2C9WP42, A0A2C9WQ53 -> Mostly uncharacterized, incl. Zf-FLZ domain, and Telomere repeat-binding protein, plant
A0A2C9U6J1, A0A2C9U9A0, A0A2C9UCX1, A0A2C9UGY5, A0A2C9UMT7, A0A2C9USD0, A0A2C9UTU3, A0A2C9UY36, A0A2C9V0K1, A0A2C9V412, A0A2C9VA43, A0A2C9VFZ7, A0A2C9VJL8, A0A2C9VVT6, A0A2C9VX73, A0A2C9VY05, A0A2C9WAD9, A0A2C9WBQ9, A0A2C9WDF8, A0A2C9WF70, A0A2C9WIA4, A0A2C9WIR0, A0A2C9WQ53 -> Mostly uncharacterized, incl. Telomere repeat-binding protein, plant, and Protein LONGIFOLIA 1/2
A0A2C9U6J1, A0A2C9U9A0, A0A2C9UCX1, A0A2C9UGY5, A0A2C9UTU3, A0A2C9UY36, A0A2C9V0K1, A0A2C9VA43, A0A2C9VVT6, A0A2C9VX73, A0A2C9WF70, A0A2C9WIR0, A0A2C9WQ53 -> Mixed, incl. Protein LONGIFOLIA 1/2, and Myb family transcription factor HRS1-like
A0A2C9U6J1, A0A2C9UTU3, A0A2C9UY36, A0A2C9VA43, A0A2C9WIR0, A0A2C9WQ53 -> Mixed, incl. Cyclin-dependent protein kinase inhibitor SMR11/SMR16, and Protein LAZY1
A0A2C9UMT7, A0A2C9USD0, A0A2C9V412, A0A2C9VFZ7, A0A2C9VJL8, A0A2C9VY05, A0A2C9WAD9, A0A2C9WBQ9, A0A2C9WDF8, A0A2C9WIA4 -> Mixed, incl. Telomere repeat-binding protein, plant, and Uncharacterized protein At1g76660-like
A0A2C9UMT7, A0A2C9VFZ7, A0A2C9WBQ9, A0A2C9WDF8, A0A2C9WIA4 -> Mixed, incl. Telomere repeat-binding protein, plant, and Uncharacterized protein At1g76660-like
A0A251J2W7, A0A2C9V2F8, A0A2C9V3V7, A0A2C9VPD3, A0A2C9VUR5, A0A2C9W9C6 -> Mixed, incl. Beta-catenin binding, and FCS-Like Zinc finger 8/MARD1
MANES_S050300, MANES_S050200, MANES_S042600, A0A2C9U0Z3, A0A2C9UCK4, A0A2C9UCW8, A0A2C9UJT3, A0A2C9UKS0, A0A2C9ULL7, A0A2C9UMW7, A0A2C9UMY6, A0A2C9UY27, A0A2C9V402, A0A2C9V634, A0A2C9V9G4, A0A2C9VAJ4, A0A2C9VC54, A0A2C9VR66, A0A2C9VXW5, A0A2C9W0F2, A0A2C9W0G0, A0A2C9W2Y8, A0A2C9WB55, A0A2C9WB87, A0A2C9WES5, A0A2C9WG52, A0A2C9WJJ6, A0A2C9WKF7, A0A2C9WMQ6 -> Mostly uncharacterized, incl. F-box associated, and Protein LAZY1
MANES_S050300, MANES_S050200, MANES_S042600, A0A2C9U0Z3, A0A2C9UCK4, A0A2C9UCW8, A0A2C9UKS0, A0A2C9UMW7, A0A2C9UMY6, A0A2C9UY27, A0A2C9V402, A0A2C9V634, A0A2C9VAJ4, A0A2C9VC54, A0A2C9VR66, A0A2C9W0F2, A0A2C9W2Y8, A0A2C9WB55, A0A2C9WB87, A0A2C9WES5, A0A2C9WG52, A0A2C9WJJ6, A0A2C9WMQ6 -> Mostly uncharacterized, incl. F-box associated, and Protein LAZY1
MANES_S050200, A0A2C9U0Z3, A0A2C9UCK4, A0A2C9UKS0, A0A2C9UMW7, A0A2C9UMY6, A0A2C9UY27, A0A2C9V634, A0A2C9VR66, A0A2C9W0F2, A0A2C9W2Y8, A0A2C9WB55, A0A2C9WES5, A0A2C9WG52, A0A2C9WJJ6 -> Mixed, incl. Protein LAZY1, and F-box associated
MANES_S050200, A0A2C9U0Z3, A0A2C9UCK4, A0A2C9UMW7, A0A2C9UMY6, A0A2C9UY27, A0A2C9VR66, A0A2C9WB55 -> Mixed, incl. Protein LAZY1, and Protein LONGIFOLIA 1/2
A0A2C9UKS0, A0A2C9V634, A0A2C9W0F2, A0A2C9W2Y8, A0A2C9WES5, A0A2C9WG52, A0A2C9WJJ6 -> Mixed, incl. Uncharacterized protein At1g76660-like, and Protein of unknown function DUF3527
A0A2C9UJT3, A0A2C9ULL7, A0A2C9V9G4, A0A2C9VXW5, A0A2C9W0G0, A0A2C9WKF7 -> Mixed, incl. Protein PHYTOCHROME KINASE SUBSTRATE, and DNA demethylase activity
MANES_S024900, A0A251KC47, A0A251KV44, A0A251L8S6, A0A251LT07, A0A2C9U0U7, A0A2C9U1E7, A0A2C9U6Y2, A0A2C9UCJ5, A0A2C9UE56, A0A2C9UI00, A0A2C9UKJ7, A0A2C9URH3, A0A2C9UU56, A0A2C9UYT3, A0A2C9UZP3, A0A2C9V8K5, A0A2C9V8W5, A0A2C9VMV6, A0A2C9VQI8, A0A2C9VQQ2, A0A2C9VVL5, A0A2C9W6K9, A0A2C9W7S7, A0A2C9W8N1, A0A2C9WCA6, A0A2C9WDZ9, A0A2C9WME1 -> Mostly uncharacterized, incl. Fantastic Four domain, and Transcription factor SAC51-like
A0A251KC47, A0A251KV44, A0A251LT07, A0A2C9U0U7, A0A2C9U1E7, A0A2C9UCJ5, A0A2C9UE56, A0A2C9UI00, A0A2C9UKJ7, A0A2C9URH3, A0A2C9UZP3, A0A2C9V8K5, A0A2C9V8W5, A0A2C9VMV6, A0A2C9VQI8, A0A2C9VQQ2, A0A2C9VVL5, A0A2C9W6K9, A0A2C9W7S7, A0A2C9W8N1, A0A2C9WCA6, A0A2C9WDZ9, A0A2C9WME1 -> Mixed, incl. Fantastic Four domain, and Transcription factor SAC51-like
A0A251KC47, A0A251LT07, A0A2C9U0U7, A0A2C9UCJ5, A0A2C9UE56, A0A2C9UI00, A0A2C9UKJ7, A0A2C9URH3, A0A2C9UZP3, A0A2C9V8W5, A0A2C9VQI8, A0A2C9W6K9, A0A2C9W7S7, A0A2C9W8N1, A0A2C9WCA6, A0A2C9WDZ9, A0A2C9WME1 -> Mixed, incl. Transcription factor SAC51-like, and Fantastic Four domain
A0A251LT07, A0A2C9U0U7, A0A2C9UCJ5, A0A2C9UI00, A0A2C9UZP3, A0A2C9V8W5, A0A2C9VQI8, A0A2C9W6K9, A0A2C9W8N1, A0A2C9WCA6, A0A2C9WDZ9 -> Mixed, incl. Transcription factor SAC51-like, and Fantastic Four domain
A0A251LT07, A0A2C9U0U7, A0A2C9UCJ5, A0A2C9UI00, A0A2C9UZP3, A0A2C9VQI8 -> Mixed, incl. PCH1, and Transcription factor SAC51-like
A0A251KC47, A0A2C9UE56, A0A2C9UKJ7, A0A2C9URH3, A0A2C9W7S7, A0A2C9WME1 -> Mixed, incl. SPEAR family, and B3 domain-containing protein REM16-like
MANES_S024900, A0A251L8S6, A0A2C9U6Y2, A0A2C9UU56, A0A2C9UYT3 -> Mixed, incl. Plant mobile domain, and Kelch motif
A0A251L3K6, A0A251LTT3, A0A251M135, A0A2C9U156, A0A2C9U1J8, A0A2C9U7B8, A0A2C9U7H8, A0A2C9U7R9, A0A2C9UBX3, A0A2C9UE24, A0A2C9UG97, A0A2C9UGE5, A0A2C9UHQ3, A0A2C9UIT4, A0A2C9UK24, A0A2C9UL54, A0A2C9ULG7, A0A2C9UNY2, A0A2C9URU0, A0A2C9UVE5, A0A2C9UVY9, A0A2C9UZZ1, A0A2C9V066, A0A2C9V0B4, A0A2C9V4B5, A0A2C9V697, A0A2C9V7K7, A0A2C9V9I3, A0A2C9V9W7, A0A2C9VB76, A0A2C9VFK5, A0A2C9VHB5, A0A2C9VIB3, A0A2C9VMP2, A0A2C9VNU3, A0A2C9VP99, A0A2C9VPL4, A0A2C9VRN4, A0A2C9VTP7, A0A2C9VUC0, A0A2C9VUF6, A0A2C9VUU9, A0A2C9VXK4, A0A2C9VZS0, A0A2C9W3T1, A0A2C9W5M3, A0A2C9W9G9, A0A2C9WAE7, A0A2C9WB73, A0A2C9WDA0, A0A2C9WDD6, A0A2C9WH97, A0A2C9WK62, A0A2C9WLC5, A0A2C9WNY9, A0A2C9WPI6 -> Mostly uncharacterized, incl. Zinc finger protein ZAT1/4/9, and Protein kinase C-activating G protein-coupled receptor signaling pathway
A0A251L3K6, A0A251M135, A0A2C9U1J8, A0A2C9U7B8, A0A2C9U7R9, A0A2C9UE24, A0A2C9UG97, A0A2C9UHQ3, A0A2C9UIT4, A0A2C9UK24, A0A2C9UL54, A0A2C9ULG7, A0A2C9UNY2, A0A2C9URU0, A0A2C9UVE5, A0A2C9UVY9, A0A2C9UZZ1, A0A2C9V066, A0A2C9V0B4, A0A2C9V697, A0A2C9V7K7, A0A2C9V9W7, A0A2C9VB76, A0A2C9VHB5, A0A2C9VMP2, A0A2C9VNU3, A0A2C9VP99, A0A2C9VRN4, A0A2C9VUC0, A0A2C9VUF6, A0A2C9VUU9, A0A2C9VXK4, A0A2C9VZS0, A0A2C9W9G9, A0A2C9WAE7, A0A2C9WB73, A0A2C9WDA0, A0A2C9WH97, A0A2C9WK62, A0A2C9WNY9, A0A2C9WPI6 -> Mostly uncharacterized, incl. Zinc finger protein ZAT1/4/9, and Protein kinase C-activating G protein-coupled receptor signaling pathway
A0A251L3K6, A0A251M135, A0A2C9U1J8, A0A2C9U7B8, A0A2C9U7R9, A0A2C9UG97, A0A2C9UHQ3, A0A2C9UK24, A0A2C9UL54, A0A2C9ULG7, A0A2C9UNY2, A0A2C9UVE5, A0A2C9UVY9, A0A2C9UZZ1, A0A2C9V066, A0A2C9V0B4, A0A2C9V697, A0A2C9VB76, A0A2C9VHB5, A0A2C9VMP2, A0A2C9VNU3, A0A2C9VP99, A0A2C9VUC0, A0A2C9VUU9, A0A2C9VXK4, A0A2C9VZS0, A0A2C9W9G9, A0A2C9WAE7, A0A2C9WB73, A0A2C9WDA0, A0A2C9WH97, A0A2C9WK62, A0A2C9WNY9, A0A2C9WPI6 -> Mixed, incl. Zinc finger protein ZAT1/4/9, and Protein kinase C-activating G protein-coupled receptor signaling pathway
A0A251L3K6, A0A251M135, A0A2C9U1J8, A0A2C9U7B8, A0A2C9U7R9, A0A2C9UG97, A0A2C9UHQ3, A0A2C9UL54, A0A2C9ULG7, A0A2C9UNY2, A0A2C9UVE5, A0A2C9UVY9, A0A2C9V066, A0A2C9V697, A0A2C9VHB5, A0A2C9VMP2, A0A2C9VNU3, A0A2C9VP99, A0A2C9VUU9, A0A2C9VXK4, A0A2C9VZS0, A0A2C9W9G9, A0A2C9WAE7, A0A2C9WB73, A0A2C9WK62, A0A2C9WPI6 -> Mixed, incl. Zinc finger protein ZAT1/4/9, and Protein kinase C-activating G protein-coupled receptor signaling pathway
A0A251M135, A0A2C9U1J8, A0A2C9U7B8, A0A2C9UG97, A0A2C9UHQ3, A0A2C9UVE5, A0A2C9UVY9, A0A2C9V066, A0A2C9V697, A0A2C9VHB5, A0A2C9VMP2, A0A2C9VP99, A0A2C9VUU9, A0A2C9VXK4, A0A2C9VZS0, A0A2C9WB73, A0A2C9WPI6 -> Mixed, incl. Transcription factor SAC51-like, and Zinc finger protein ZAT1/4/9
A0A251M135, A0A2C9U1J8, A0A2C9U7B8, A0A2C9UG97, A0A2C9V066, A0A2C9VP99, A0A2C9VUU9, A0A2C9VXK4, A0A2C9VZS0, A0A2C9WPI6 -> Mixed, incl. Transcription factor SAC51-like, and Zinc finger protein ZAT1/4/9
A0A251JTC3, A0A2C9U6C8, A0A2C9U9E6, LSM1, A0A2C9UZ71, A0A2C9V211, A0A2C9V812, A0A2C9V8M1, A0A2C9V9R8, A0A2C9VCW2, A0A2C9VCX8, A0A2C9VEC3, A0A2C9VGL4, A0A2C9VLI2, A0A2C9VLN6, A0A2C9VQF6, A0A2C9VT15, A0A2C9VXI6, A0A2C9W0E3, A0A2C9W168, A0A2C9W4D4, A0A2C9WBY6, A0A2C9WCE5, A0A2C9WFG8, A0A2C9WJ34, A0A2C9WKF5, A0A2C9WP56 -> Diphosphoinositol polyphosphate phosphohydrolase-like, NUDIX domain, and mRNA decay by 5 to 3 exoribonuclease
A0A251M135, A0A2C9U1J8, A0A2C9U7B8, A0A2C9VUU9, A0A2C9VZS0 -> Mixed, incl. Transcription factor SAC51-like, and Zinc finger protein ZAT1/4/9
